Enzyme classification > EC_1 oxidoreductases > EC_1.5 oxidoreductase acting on CH-NH group of donor
Spirodela polyrhiza, MapMan bin assignment (PLAZA 5.0)

Identifier: 50.1.5
Parent bin: Enzyme classification > EC_1 oxidoreductases

Genes assigned to this bin (2):
- Spipo0G0154700
- Spipo2G0090300
